Lactose Intolerance (SMP0125808, PW127376)

Organism: Homo sapiens
Category: Disease

Summary:
Lactose intolerance is a condition in which the body does not support the ingestion of lactose through the consumption of milk, cheese, and other dairy products. This intolerance occurs due to the lack of the enzyme intestinal lactase, which is an enzyme found in newborns. The frequency of this enzyme declines rapidly after the child stops breastfeeding. Lactase deficiency is most prevalent in Asia, Africa and Indigenous populations in North and South America. The symptoms of lactose intolerance include diarrhea, bloating, abdominal pain and excessive flatus. The cause of these symptoms is the processing of the ingested lactose being fermented by intestinal bacteria instead of in the small intestine, where lactose is meant to be processed.

Proteins:
Sodium/glucose cotransporter 1 (SLC5A1, P13866); Solute carrier family 2, facilitated glucose transporter member 2 (SLC2A2, P11168); Lactase-phlorizin hydrolase (LCT, P09848); Sodium/potassium-transporting ATPase subunit alpha-1 (ATP1A1, P05023)

Compounds and other labels in the diagram:
Adenosine diphosphate; Adenosine triphosphate; D-Galactose; D-Glucose; Liver; Potassium; Sodium; Water; α-Lactose

Reactions among these elements:
1. Adenosine triphosphate + Water => Adenosine diphosphate + Phosphate; catalysed by Sodium/potassium ATPase (ATP1A1, ATP1A2, ATP1A3, ATP1A4, ATP1B1, ATP1B2, ATP1B3, FXYD2)
2. α-Lactose + Water => D-Glucose + D-Galactose; catalysed by Lactase-phlorizin hydrolase (LCT)

References:
PMID 26715083, PMID 1916106, PMID 2460343, PMID 1902057, PMID 15815621, PMID 2430951, PMID 7536695, PMID 14702039, PMID 12953268, PMID 12539047, PMID 15174025